1,6-anhydro-N-acetylmuramate degradation in Nonomuraea diastatica

Class: Amino-sugar metabolism. Proteins placed by automatic annotation (unreviewed entries).

Member: anhydro-N-acetylmuramic acid kinase (EC 2.7.1.170). Genes: anmK (E1294_01115, A0A4R4X749)
  1,6-anhydro-N-acetyl-beta-muramate + ATP + H2O = N-acetyl-D-muramate 6-phosphate + ADP + H(+) [RHEA:24952]
